Pathway: Fructose and mannose metabolism - Mycolicibacterium holsaticum
KEGG pathway mhol00051
Organism: Mycolicibacterium holsaticum (Prokaryotes > Bacteria > Actinomycetota > Mycolicibacterium)
Genes are placed on KEGG's reference pathway by orthology. The organism may not use every step.
Only part of this genome's gene assignments is listed here.
Class: Metabolism > Carbohydrate metabolism

[Reactions]
- D-Fructose 6-phosphate <=> D-Mannose 6-phosphate. D-Mannose 6-phosphate <=> D-Fructose 6-phosphate (R00772, EC 5.3.1.8). Catalysed by mannose-6-phosphate isomerase: manA (K3U96_19355).
- D-Fructose 1,6-bisphosphate => D-Fructose 6-phosphate. D-Fructose 1,6-bisphosphate + H2O <=> D-Fructose 6-phosphate + Orthophosphate (R00762, EC 3.1.3.11). Catalysed by fructose-1,6-bisphosphatase II: glpX (K3U96_05970).
- D-Glyceraldehyde 3-phosphate <=> Glycerone phosphate (R01015, EC 5.3.1.1). Catalysed by triosephosphate isomerase (TIM): tpiA (K3U96_14315).
- D-Allose 6-phosphate <=> D-Allulose 6-phosphate (R09030, EC 5.3.1.6). Catalysed by ribose 5-phosphate isomerase B: K3U96_09250.

[Modules complete in this genome]
- GDP-Man biosynthesis, Fru-6P => GDP-Man (M01000)
